A KEGG organism pathway
Organism: Corynebacterium flavescens (Prokaryotes > Bacteria > Actinomycetota > Corynebacterium)
Derived from the reference map by orthology, which does not show that the pathway is active here.

Reaction sequence 1
1) Acetyl-CoA <=> Acetyl phosphate. Acetyl-CoA + Orthophosphate <=> CoA + Acetyl phosphate (R00230, EC 2.3.1.8). Catalysed by phosphate acetyltransferase: CFLV_11360.
2) Acetyl phosphate <=> Acetate. ATP + Acetate <=> ADP + Acetyl phosphate (R00315, EC 2.7.2.1). Catalysed by acetate kinase: CFLV_11355.

Reaction sequence 2 (genes listed for only part of it)
1) Acetyl-CoA => Pyruvate. Reaction R01196 or R10866. No gene is listed for this step.
2) Pyruvate => Phosphoenolpyruvate. Reaction R00199 or R00206. No gene is listed for this step.
3) Phosphoenolpyruvate => Oxaloacetate. Orthophosphate + Oxaloacetate <=> H2O + Phosphoenolpyruvate + CO2 (R00345, EC 4.1.1.31). Catalysed by phosphoenolpyruvate carboxylase: CFLV_02735.
Alternative to steps 2-3: Pyruvate => Oxaloacetate. ATP + Pyruvate + HCO3- <=> ADP + Orthophosphate + Oxaloacetate (R00344, EC 6.4.1.1). Catalysed by pyruvate carboxylase: CFLV_02900.
4) Oxaloacetate => (S)-Malate. (S)-Malate + NAD+ <=> Oxaloacetate + NADH + H+ (R00342, EC 1.1.1.37). Catalysed by malate dehydrogenase: CFLV_09305.
5) (S)-Malate <=> Fumarate. (S)-Malate <=> Fumarate + H2O (R01082, EC 4.2.1.2). Catalysed by fumarate hydratase, class II: aspA (CFLV_04645).
6) Fumarate <=> Succinate. Quinone + Succinate <=> Hydroquinone + Fumarate (R02164, EC 1.3.5.1). Catalysed by succinate dehydrogenase flavoprotein subunit: sdhA (CFLV_01640); succinate dehydrogenase iron-sulfur subunit: CFLV_01645; succinate dehydrogenase cytochrome b subunit: CFLV_01635.
7) Succinate => Succinyl-CoA. Reaction R00405. No gene is listed for this step.
8) Succinyl-CoA => 2-Oxoglutarate. Reaction R01197. No gene is listed for this step.
9) 2-Oxoglutarate => Isocitrate. Isocitrate + NADP+ <=> 2-Oxoglutarate + CO2 + NADPH + H+ (R00267, EC 1.1.1.42). Catalysed by isocitrate dehydrogenase: CFLV_02770.
10) Isocitrate => cis-Aconitate. Isocitrate <=> cis-Aconitate + H2O (R01900, EC 4.2.1.3). Catalysed by aconitate hydratase: acnA (CFLV_06490).
11) cis-Aconitate => Citrate. Citrate <=> cis-Aconitate + H2O (R01325, EC 4.2.1.3). Catalysed by aconitate hydratase: acnA.
12) Citrate => (3S)-Citryl-CoA. Reaction R01322. No gene is listed for this step.
13) (3S)-Citryl-CoA => Oxaloacetate + Acetyl-CoA. Reaction R00354. No gene is listed for this step.

Further reactions
Acetoacetyl-CoA => Acetyl-CoA. 2 Acetyl-CoA <=> CoA + Acetoacetyl-CoA (R00238, EC 2.3.1.9). Catalysed by acetyl-CoA C-acetyltransferase: CFLV_10745, CFLV_03120.
Formate + Tetrahydrofolate => 10-Formyltetrahydrofolate. Tetrahydrofolate + Formate + ATP <=> ADP + Orthophosphate + 10-Formyltetrahydrofolate (R00943, EC 6.3.4.3). Catalysed by formate--tetrahydrofolate ligase: CFLV_06375.
10-Formyltetrahydrofolate => 5,10-Methenyltetrahydrofolate. 5,10-Methenyltetrahydrofolate + H2O <=> 10-Formyltetrahydrofolate + H+ (R01655, EC 3.5.4.9). Catalysed by methylenetetrahydrofolate dehydrogenase (NADP+) / methenyltetrahydrofolate cyclohydrolase: CFLV_02700.
5,10-Methenyltetrahydrofolate => 5,10-Methylenetetrahydrofolate. 5,10-Methylenetetrahydrofolate + NADP+ <=> 5,10-Methenyltetrahydrofolate + NADPH (R01220, EC 1.5.1.5). Catalysed by methylenetetrahydrofolate dehydrogenase (NADP+) / methenyltetrahydrofolate cyclohydrolase: CFLV_02700.
5,10-Methylenetetrahydrofolate => 5-Methyltetrahydrofolate. 5-Methyltetrahydrofolate + NAD+ <=> 5,10-Methylenetetrahydrofolate + NADH + H+ (R07168, EC 1.5.1.54). Catalysed by methylenetetrahydrofolate reductase (NADH): CFLV_00165.

This pathway is Carbon fixation pathways in prokaryotes - Corynebacterium flavescens.
KEGG pathway cfc00720
Class: Metabolism > Energy metabolism

Carbon fixation is an important pathway for autotrophs living in various environments. Plants and cyanobacteria fix CO2 as organic compounds using solar energy mainly by the reductive pentose phosphate cycle (also called Calvin cycle, Calvin-Benson cycle, or Calvin-Benson-Bassham cycle). There are, at least, five additional carbon fixation pathways known to exist in autotrophic bacteria and archaea, which differ in reducing compounds, energy source, and oxygen sensitivity of enzymes. (i) The reductive citric acid cycle (Arnon-Buchanan cycle) is found in microaerophiles and anaerobes, such as green sulfur bacteria. In one complete turn of this cycle, four molecules of CO2 are fixed by the enzymes that are sensitive to oxygen, resulting in the production of one molecule of oxaloacetate, which is itself an intermediate of the cycle. (ii) The reductive acetyl-CoA pathway (Wood-Ljungdahl pathway) is found in strictly anaerobic bacteria and archaea (Proteobacteria, Planctomycetes, Spirochaetes, and Euryarchaeota), some of which are methane-forming. A bifunctional enzyme, carbon monoxide dehydrogenase/acetyl-CoA synthase, catalyzes the reactions from CO2 to CO and from CO2 to a methyl group, and then to generate acetyl-CoA. (iii) The 3-hydroxypropionate bicycle is found in some green non-sulphur bacteria of the family Chloroflexaceae. In one complete turn of this bicycle, three molecules of bicarbonate are converted into one molecule of pyruvate. In addition, this bicycle provides the secondary benefit of useful intermediates for biosynthesis: acetyl-CoA, glyoxylate, and succinyl-CoA. (iv) The hydroxypropionate-hydroxybutyrate cycle is found in aerobic Crenarchaeota, Acidianus, Metallosphaera, and Sulfolobales. Some of the intermediates and the carboxylation reactions are the same as in the 3-hydroxypropionate bicycle. One complete turn of this cycle generates two molecules of acetyl-CoA, one of which is reutilized in the the cycle and the other is removed for cell material biosynthesis. (v) The dicarboxylate-hydroxybutyrate cycle was named after its intermediates: succinate (a kind of dicarboxylate) and hydroxybutyrate. This cycle has been found only in Ignicoccus hospitals, a strictly anaerobic hyperthermophilic archaea. Recent genome study suggests that this cycle may exist in Desulfurococcales (to which Ignicoccus belongs) and Thermoproteales (a taxon close to the origin of archaea). The first half of the cycle, from acetyl-CoA to succinate-CoA, corresponds to the reductive citric acid cycle and the latter half of the cycle, from succinate-CoA to two molecules of acetyl-CoA, corresponds to the hydroxypropionate-hydroxybutyrate cycle.

Modules complete in this genome
Phosphate acetyltransferase-acetate kinase pathway, acetyl-CoA => acetate (M00579)
